Pathway: Phenylalanine, tyrosine and tryptophan biosynthesis - Orbus sturtevantii
KEGG pathway osv00400
Organism: Orbus sturtevantii (Prokaryotes > Bacteria > other Gammaproteobacteria > Orbus)
The steps and any description are KEGG's general ones. This genome's genes are matched to them by orthology.
Only part of this genome's gene assignments is listed here.
Class: Metabolism > Amino acid metabolism

Shikimate pathway, phosphoenolpyruvate + erythrose-4P => chorismate (module M00022, complete in this genome):
Step 1: Phosphoenolpyruvate + D-Erythrose 4-phosphate => 2-Dehydro-3-deoxy-D-arabino-heptonate 7-phosphate. Phosphoenolpyruvate + D-Erythrose 4-phosphate + H2O <=> 2-Dehydro-3-deoxy-D-arabino-heptonate 7-phosphate + Orthophosphate (R01826, EC 2.5.1.54). Catalysed by 3-deoxy-7-phosphoheptulonate synthase: RHO12_10845.
Step 2: 2-Dehydro-3-deoxy-D-arabino-heptonate 7-phosphate => 3-Dehydroquinate. 2-Dehydro-3-deoxy-D-arabino-heptonate 7-phosphate <=> 3-Dehydroquinate + Orthophosphate (R03083, EC 4.2.3.4). Catalysed by 3-dehydroquinate synthase: aroB (RHO12_05925).
Step 3: 3-Dehydroquinate <=> 3-Dehydroshikimate. 3-Dehydroquinate <=> 3-Dehydroshikimate + H2O (R03084, EC 4.2.1.10). Catalysed by 3-dehydroquinate dehydratase I: aroD (RHO12_04625).
Step 4: 3-Dehydroshikimate <=> Shikimate. Reaction R02413.
Step 5: Shikimate => Shikimate 3-phosphate. ATP + Shikimate <=> ADP + Shikimate 3-phosphate (R02412, EC 2.7.1.71). Catalysed by shikimate kinase: aroL (RHO12_04630), aroK (RHO12_07295).
Step 6: Shikimate 3-phosphate <=> 5-O-(1-Carboxyvinyl)-3-phosphoshikimate. Phosphoenolpyruvate + Shikimate 3-phosphate <=> Orthophosphate + 5-O-(1-Carboxyvinyl)-3-phosphoshikimate (R03460, EC 2.5.1.19). Catalysed by 3-phosphoshikimate 1-carboxyvinyltransferase: aroA (RHO12_00895).
Step 7: 5-O-(1-Carboxyvinyl)-3-phosphoshikimate => Chorismate. 5-O-(1-Carboxyvinyl)-3-phosphoshikimate <=> Chorismate + Orthophosphate (R01714, EC 4.2.3.5). Catalysed by chorismate synthase: aroC (RHO12_12195).

Tryptophan biosynthesis, chorismate => tryptophan (module M00023, complete in this genome):
Step 1: Chorismate => Anthranilate. Chorismate + Ammonia <=> Anthranilate + Pyruvate + H2O (R00985, EC 4.1.3.27). Catalysed by anthranilate synthase/phosphoribosyltransferase: trpD (RHO12_09270). Alternatively: Chorismate + L-Glutamine <=> Anthranilate + Pyruvate + L-Glutamate (R00986, EC 4.1.3.27). Catalysed by anthranilate synthase/phosphoribosyltransferase: trpD.
Step 2: Anthranilate <=> N-(5-Phospho-D-ribosyl)anthranilate. N-(5-Phospho-D-ribosyl)anthranilate + Diphosphate <=> Anthranilate + 5-Phospho-alpha-D-ribose 1-diphosphate (R01073, EC 2.4.2.18). Catalysed by anthranilate synthase/phosphoribosyltransferase: trpD.
Step 3: N-(5-Phospho-D-ribosyl)anthranilate <=> 1-(2-Carboxyphenylamino)-1-deoxy-D-ribulose 5-phosphate. Reaction R03509.
Step 4: 1-(2-Carboxyphenylamino)-1-deoxy-D-ribulose 5-phosphate <=> Indoleglycerol phosphate. Reaction R03508.
Step 5: Indoleglycerol phosphate <=> L-Tryptophan. L-Serine + Indoleglycerol phosphate <=> L-Tryptophan + D-Glyceraldehyde 3-phosphate + H2O (R02722, EC 4.2.1.20). Catalysed by tryptophan synthase alpha chain: trpA (RHO12_09255).

Phenylalanine biosynthesis, chorismate => phenylpyruvate => phenylalanine (module M00024, complete in this genome):
Step 1: Chorismate <=> Prephenate (R01715, EC 5.4.99.5). Catalysed by chorismate mutase / prephenate dehydratase: pheA (RHO12_06620); chorismate mutase / prephenate dehydrogenase: tyrA (RHO12_10620).
Step 2: Prephenate => Phenylpyruvate. Prephenate <=> Phenylpyruvate + H2O + CO2 (R01373, EC 4.2.1.51). Catalysed by chorismate mutase / prephenate dehydratase: pheA.
Step 3: Phenylpyruvate <=> L-Phenylalanine. L-Phenylalanine + 2-Oxoglutarate <=> Phenylpyruvate + L-Glutamate (R00694, EC 2.6.1.1, 2.6.1.9). Catalysed by aspartate aminotransferase: RHO12_08255; histidinol-phosphate aminotransferase: hisC (RHO12_00355).

Tyrosine biosynthesis, chorismate => HPP => tyrosine (module M00025, complete in this genome):
Step 1: Chorismate <=> Prephenate. Reaction R01715 (pheA, tyrA), as in step 1 of module M00024.
Step 2: Prephenate <=> 3-(4-Hydroxyphenyl)pyruvate. Prephenate + NAD+ <=> 3-(4-Hydroxyphenyl)pyruvate + CO2 + NADH + H+ (R01728, EC 1.3.1.12). Catalysed by chorismate mutase / prephenate dehydrogenase: tyrA.
Step 3: 3-(4-Hydroxyphenyl)pyruvate <=> L-Tyrosine. L-Tyrosine + 2-Oxoglutarate <=> 3-(4-Hydroxyphenyl)pyruvate + L-Glutamate (R00734, EC 2.6.1.1, 2.6.1.9). Catalysed by aspartate aminotransferase: RHO12_08255; histidinol-phosphate aminotransferase: hisC.

Further reactions:
  L-Arogenate => L-Phenylalanine. L-Arogenate <=> L-Phenylalanine + H2O + CO2 (R00691, EC 4.2.1.51). Catalysed by chorismate mutase / prephenate dehydratase: pheA.
  Indoleglycerol phosphate <=> Indole. Indoleglycerol phosphate <=> Indole + D-Glyceraldehyde 3-phosphate (R02340, EC 4.2.1.20). Catalysed by tryptophan synthase alpha chain: trpA.
  Indole => L-Tryptophan. L-Serine + Indole <=> L-Tryptophan + H2O (R00674, EC 4.2.1.20). Catalysed by tryptophan synthase alpha chain: trpA.

Modules complete in this genome:
  Shikimate pathway, phosphoenolpyruvate + erythrose-4P => chorismate (M00022)
  Tryptophan biosynthesis, chorismate => tryptophan (M00023)
  Phenylalanine biosynthesis, chorismate => phenylpyruvate => phenylalanine (M00024)
  Tyrosine biosynthesis, chorismate => HPP => tyrosine (M00025)
